Organism: Chenopodium quinoa
Source: MapMan bin assignment (MapMan store resource 546)

Genes assigned to this bin (2):
- aur62021039-ra
- aur62018404-ra

MapMan bin: DNA damage response > nucleotide excision repair (NER) > multi-functional TFIIh complex > core module > subunit SSL1
Identifier: 14.6.3.2.2
Parent bin: DNA damage response > nucleotide excision repair (NER) > multi-functional TFIIh complex > core module
